Lipoprotein biosynthesis (diacylglyceryl transfer) in Tolypothrix tenuis PCC 7101

Class: Protein modification. Proteins placed by automatic annotation (unreviewed entries).

Member: phosphatidylglycerol--prolipoprotein diacylglyceryl transferase (EC 2.5.1.145). Genes: lgt (NIES37_47520, A0A1Z4N4X0)
  L-cysteinyl-[prolipoprotein] + a 1,2-diacyl-sn-glycero-3-phospho-(1'-sn-glycerol) = an S-1,2-diacyl-sn-glyceryl-L-cysteinyl-[prolipoprotein] + sn-glycerol 1-phosphate + H(+) [RHEA:56712]
